Leukotriene B4 biosynthesis in Sapajus apella

Class: Lipid metabolism. Proteins placed by automatic annotation (unreviewed entries).

Member: leukotriene-A4 hydrolase (EC 3.3.2.6). Genes: LTA4H (A0A6J3JIR7)
  leukotriene A4 + H2O = leukotriene B4 [RHEA:22324]
